5-phospho-alpha-D-ribose 1-diphosphate biosynthesis in Brevibacterium rongguiense

Class: Metabolic intermediate biosynthesis. Proteins placed by automatic annotation (unreviewed entries).

Sub-pathway: 5-phospho-alpha-D-ribose 1-diphosphate from D-ribose 5-phosphate (route I)
Step 1 of 1: ribose-phosphate diphosphokinase (EC 2.7.6.1). Genes: prs (GSY69_08545, A0A6N9H7Z3)
  D-ribose 5-phosphate + ATP = 5-phospho-alpha-D-ribose 1-diphosphate + AMP + H(+) [RHEA:15609]
